XMP biosynthesis via salvage pathway in Pseudidiomarina salinarum

Class: Purine metabolism. Proteins placed by automatic annotation (unreviewed entries).

Sub-pathway: XMP from xanthine
Step 1 of 1: xanthine phosphoribosyltransferase (EC 2.4.2.22); hypoxanthine phosphoribosyltransferase (EC 2.4.2.8). Genes: gpt (IDSA_02970, A0A094JGH9)
  XMP + diphosphate = xanthine + 5-phospho-alpha-D-ribose 1-diphosphate [RHEA:10800]
  GMP + diphosphate = guanine + 5-phospho-alpha-D-ribose 1-diphosphate [RHEA:25424]
  IMP + diphosphate = hypoxanthine + 5-phospho-alpha-D-ribose 1-diphosphate [RHEA:17973]
